# Glutathione metabolism - Phragmites australis (common reed)
KEGG pathway paua00480
Organism: Phragmites australis (common reed) (Eukaryotes > Plants > Monocots > Grass family)
Genes are placed on KEGG's reference pathway by orthology. The organism may not use every step.
Class: Metabolism > Metabolism of other amino acids

Glutathione biosynthesis, glutamate => glutathione (module M00118, complete in this genome):
(1) L-Glutamate => gamma-L-Glutamyl-L-cysteine. ATP + L-Glutamate + L-Cysteine <=> ADP + Orthophosphate + gamma-L-Glutamyl-L-cysteine (R00894, EC 6.3.2.2). Catalysed by glutamate---cysteine ligase: 133884779, 133928362.
(2) gamma-L-Glutamyl-L-cysteine => Glutathione. ATP + gamma-L-Glutamyl-L-cysteine + Glycine <=> ADP + Orthophosphate + Glutathione (R00497, EC 6.3.2.3). Catalysed by glutathione synthase: 133900529, 133906226.

Further reactions:
- gamma-L-Glutamyl-L-cysteine => L-Cysteine + 5-Oxoproline. gamma-L-Glutamyl-L-cysteine <=> 5-Oxoproline + L-Cysteine (R02743, EC 4.3.2.9). Catalysed by gamma-glutamylcyclotransferase, plant: 133918913, 133922166, 133924314.
- 5-Oxoproline => L-Glutamate. ATP + 5-Oxoproline + 2 H2O <=> ADP + Orthophosphate + L-Glutamate (R00251, EC 3.5.2.9). Catalysed by 5-oxoprolinase (ATP-hydrolysing): 133906893.
- NADPH + Glutathione disulfide => NADP+ + Glutathione. 2 Glutathione + NADP+ <=> Glutathione disulfide + NADPH + H+ (R00115, EC 1.8.1.7). Catalysed by glutathione reductase (NADPH): 133903436, 133911652, 133920066, 133920952.
- Glutathione => Glutathione disulfide. Hydrogen peroxide + 2 Glutathione <=> Glutathione disulfide + 2 H2O (R00274, EC 1.11.1.9). Catalysed by glutathione peroxidase: 133887715, 133888374, 133912477, 133912546, 133916069, 133921600, 133924731, 133925292, 133926378, 133930728.
- Glutathione => Cys-Gly + L-Glutamate. Glutathione + H2O <=> Cys-Gly + L-Glutamate (R00494, EC 3.4.19.13). Catalysed by gamma-glutamyltranspeptidase / glutathione hydrolase / leukotriene-C4 hydrolase: 133888620, 133890838, 133896562, 133924340.
- Cys-Gly => Glycine + L-Cysteine. Cys-Gly + H2O <=> L-Cysteine + Glycine (R00899, EC 3.4.11.1, 3.4.11.2). Catalysed by leucyl aminopeptidase: 133918964, 133921026; aminopeptidase N: 133895308, 133898714.
- Glutathione <=> Glutathione disulfide. Dehydroascorbate + 2 Glutathione <=> Glutathione disulfide + Ascorbate (R01108, EC 1.8.5.1). Catalysed by glutathione dehydrogenase/transferase: 133926571, 133928308, 133930569.
- Glutathione + L-Amino acid => (5-L-Glutamyl)-L-amino acid + Cys-Gly. Glutathione + L-Amino acid <=> Cys-Gly + (5-L-Glutamyl)-L-amino acid (R01262, EC 2.3.2.2). Catalysed by gamma-glutamyltranspeptidase / glutathione hydrolase / leukotriene-C4 hydrolase: 133888620, 133890838, 133896562, 133924340.
- (5-L-Glutamyl)-L-amino acid <=> 5-Oxoproline + L-Amino acid (R03749, EC 4.3.2.9). Catalysed by gamma-glutamylcyclotransferase, plant: 133918913, 133922166, 133924314.
- RX + Glutathione => R-S-Glutathione. RX + Glutathione <=> Halide + R-S-Glutathione (R03522, EC 2.5.1.18). Catalysed by glutathione S-transferase: 133884253, 133884773, 133884774, 133886297, 133891005, 133892068, 133896993, 133901051, 133901459, 133901521, 133902213, 133902869, 133903480, 133903487, 133903497, 133903527, 133903943, 133904015, 133904022, 133904024, 133904313, 133906065, 133906903, 133907277, 133907278, 133907279, 133907372, 133907373, 133907600, 133907621, 133907995, 133908813, 133909543, 133909596, 133909597, 133909598, 133909601, 133909602, 133909911, 133910869, 133910871, 133910872, 133911173, 133911526, 133912197, 133912207, 133912213, 133913137, 133913473, 133913475, 133913714, 133913872, 133914233, 133914891, 133914936, 133915616, 133916968, 133916969, 133916971, 133918465, 133921439, 133928438, 133929793, 133931355; glutathione dehydrogenase/transferase: 133926571, 133928308, 133930569.
- R-S-Glutathione => R-S-Cysteinylglycine + L-Glutamate. R-S-Glutathione + H2O <=> R-S-Cysteinylglycine + L-Glutamate (R03916, EC 2.3.2.2). Catalysed by gamma-glutamyltranspeptidase / glutathione hydrolase / leukotriene-C4 hydrolase: 133888620, 133890838, 133896562, 133924340.
- R-S-Cysteinylglycine => S-Substituted L-cysteine + Glycine. R-S-Cysteinylglycine + H2O <=> S-Substituted L-cysteine + Glycine (R04951, EC 3.4.11.1, 3.4.11.2). Catalysed by leucyl aminopeptidase: 133918964, 133921026; aminopeptidase N: 133895308, 133898714.
- Glutathione => Glutathione disulfide. 2 Glutathione + ROOH <=> Glutathione disulfide + H2O + ROH (R12578, EC 1.11.1.27). Catalysed by peroxiredoxin 6: 133892546.
- Tryparedoxin => Tryparedoxin disulfide. 2'-Deoxyribonucleoside diphosphate + Tryparedoxin disulfide + H2O <=> Ribonucleoside diphosphate + Tryparedoxin (R08363, EC 1.17.4.1). Catalysed by ribonucleoside-diphosphate reductase subunit M1: 133926322, 133930789; ribonucleoside-diphosphate reductase subunit M2: 133926631, 133930502.
- Trypanothione => Trypanothione disulfide. 2'-Deoxyribonucleoside diphosphate + Trypanothione disulfide + H2O <=> Ribonucleoside diphosphate + Trypanothione (R08364, EC 1.17.4.1). Catalysed by ribonucleoside-diphosphate reductase subunit M1: 133926322, 133930789; ribonucleoside-diphosphate reductase subunit M2: 133926631, 133930502.
- NADP+ => NADPH. Isocitrate + NADP+ <=> 2-Oxoglutarate + CO2 + NADPH + H+ (R00267, EC 1.1.1.42). Catalysed by isocitrate dehydrogenase: 133884889, 133888509, 133906297, 133908392, 133916956, 133924554.
- NADP+ => NADPH. 6-Phospho-D-gluconate + NADP+ <=> D-Ribulose 5-phosphate + CO2 + NADPH + H+ (R01528, EC 1.1.1.44). Catalysed by 6-phosphogluconate dehydrogenase: 133900363, 133909561, 133928780, 133930992.
- NADP+ => NADPH. beta-D-Glucose 6-phosphate + NADP+ <=> D-Glucono-1,5-lactone 6-phosphate + NADPH + H+ (R02736, EC 1.1.1.363, 1.1.1.49). Catalysed by glucose-6-phosphate 1-dehydrogenase: 133888540, 133889203, 133912379, 133912687, 133919226, 133921828, 133923958, 133924452.
- Ascorbate => Dehydroascorbate. Ascorbate + Hydrogen peroxide <=> Dehydroascorbate + 2 H2O (R00644, EC 1.11.1.11). Catalysed by L-ascorbate peroxidase: 133889838, 133890702, 133892732, 133895326, 133898787, 133905295, 133912235, 133916353, 133919074, 133924250.
- L-Ornithine => Putrescine. L-Ornithine <=> Putrescine + CO2 (R00670, EC 4.1.1.17). Catalysed by ornithine decarboxylase: 133896638, 133902061.
- Putrescine => Spermidine. S-Adenosylmethioninamine + Putrescine <=> 5'-Methylthioadenosine + Spermidine (R01920, EC 2.5.1.16). Catalysed by spermidine synthase: 133890923, 133893073, 133918737, 133922336.
- Cadaverine => Aminopropylcadaverine. S-Adenosylmethioninamine + Cadaverine <=> 5'-Methylthioadenosine + Aminopropylcadaverine (R08359, EC 2.5.1.16). Catalysed by spermidine synthase: 133890923, 133893073, 133918737, 133922336.

Modules complete in this genome:
- Glutathione biosynthesis, glutamate => glutathione (M00118)
